Cell wall organisation > lignin > monolignol biosynthesis > caffeoyl-CoA 3-O-methyltransferase (CCoA-OMT)
Petunia axillaris, MapMan bin assignment (PLAZA 5.0)

Identifier: 21.6.1.4
Parent bin: Cell wall organisation > lignin > monolignol biosynthesis

Genes assigned to this bin (5):
Peaxi162Scf00518g00430, Peaxi162Scf00316g00055, Peaxi162Scf01363g00001, Peaxi162Scf00016g02023, Peaxi162Scf00450g00032
